Organism: Aliidiomarina halalkaliphila. Proteins placed by automatic annotation (unreviewed entries).

Sub-pathway: CMP-3-deoxy-D-manno-octulosonate from 3-deoxy-D-manno-octulosonate and CTP
Step 1 of 1: 3-deoxy-manno-octulosonate cytidylyltransferase (EC 2.7.7.38). Genes: kdsB (FM042_03765, A0A552X4V8)
  3-deoxy-alpha-D-manno-oct-2-ulosonate + CTP = CMP-3-deoxy-beta-D-manno-octulosonate + diphosphate [RHEA:23448]

Pathway: CMP-3-deoxy-D-manno-octulosonate biosynthesis (nucleotide-sugar biosynthesis) in Aliidiomarina halalkaliphila.
